Tetrahydrofolate interconversion in Rickettsia monacensis

Class: One-carbon metabolism. Proteins placed by automatic annotation (unreviewed entries).

Member: glycine hydroxymethyltransferase (EC 2.1.2.1); D-alanine 2-hydroxymethyltransferase (EC 2.1.2.7). Genes: glyA (RMONA_03165, A0A0B7IYW6)
  (6R)-5,10-methylene-5,6,7,8-tetrahydrofolate + glycine + H2O = (6S)-5,6,7,8-tetrahydrofolate + L-serine [RHEA:15481]
  (6R)-5,10-methylene-5,6,7,8-tetrahydrofolate + D-alanine + H2O = 2-methylserine + (6S)-5,6,7,8-tetrahydrofolate [RHEA:10064]
Member: methylenetetrahydrofolate dehydrogenase (NADP(+)) (EC 1.5.1.5); methenyltetrahydrofolate cyclohydrolase (EC 3.5.4.9). Genes: folD (RMONA_06900, A0A0B7J615)
  (6R)-5,10-methylene-5,6,7,8-tetrahydrofolate + NADP(+) = (6R)-5,10-methenyltetrahydrofolate + NADPH [RHEA:22812]
  (6R)-5,10-methenyltetrahydrofolate + H2O = (6R)-10-formyltetrahydrofolate + H(+) [RHEA:23700]
